A KEGG organism pathway
Organism: Chondrocystis sp. NIES-4102 (Prokaryotes > Bacteria > Cyanobacteriota > Chondrocystis)
Projected from a reference pathway through KEGG orthologs, so not all of it need apply to this organism.

Reaction sequence 1:
Step 1: D-Glyceraldehyde 3-phosphate + Pyruvate <=> 1-Deoxy-D-xylulose 5-phosphate. Pyruvate + D-Glyceraldehyde 3-phosphate <=> 1-Deoxy-D-xylulose 5-phosphate + CO2 (R05636, EC 2.2.1.7). Catalysed by 1-deoxy-D-xylulose-5-phosphate synthase: NIES4102_37720.
Step 2: 1-Deoxy-D-xylulose 5-phosphate => 2-C-Methyl-D-erythritol 4-phosphate. 2-C-Methyl-D-erythritol 4-phosphate + NADP+ <=> 1-Deoxy-D-xylulose 5-phosphate + NADPH + H+ (R05688, EC 1.1.1.267). Catalysed by 1-deoxy-D-xylulose-5-phosphate reductoisomerase: dxr (NIES4102_18080).
Step 3: 2-C-Methyl-D-erythritol 4-phosphate => 4-(Cytidine 5'-diphospho)-2-C-methyl-D-erythritol. 2-C-Methyl-D-erythritol 4-phosphate + CTP <=> 4-(Cytidine 5'-diphospho)-2-C-methyl-D-erythritol + Diphosphate (R05633, EC 2.7.7.60). Catalysed by 2-C-methyl-D-erythritol 4-phosphate cytidylyltransferase: NIES4102_27280.
Step 4: 4-(Cytidine 5'-diphospho)-2-C-methyl-D-erythritol => 2-Phospho-4-(cytidine 5'-diphospho)-2-C-methyl-D-erythritol. 4-(Cytidine 5'-diphospho)-2-C-methyl-D-erythritol + ATP <=> 2-Phospho-4-(cytidine 5'-diphospho)-2-C-methyl-D-erythritol + ADP (R05634, EC 2.7.1.148). Catalysed by 4-diphosphocytidyl-2-C-methyl-D-erythritol kinase: NIES4102_11170.
Step 5: 2-Phospho-4-(cytidine 5'-diphospho)-2-C-methyl-D-erythritol => 2-C-Methyl-D-erythritol 2,4-cyclodiphosphate. 2-Phospho-4-(cytidine 5'-diphospho)-2-C-methyl-D-erythritol <=> 2-C-Methyl-D-erythritol 2,4-cyclodiphosphate + CMP (R05637, EC 4.6.1.12). Catalysed by 2-C-methyl-D-erythritol 2,4-cyclodiphosphate synthase: NIES4102_00550.
Step 6: 2-C-Methyl-D-erythritol 2,4-cyclodiphosphate => 1-Hydroxy-2-methyl-2-butenyl 4-diphosphate. 2-C-Methyl-D-erythritol 2,4-cyclodiphosphate + 2 Reduced ferredoxin <=> 1-Hydroxy-2-methyl-2-butenyl 4-diphosphate + H2O + 2 Oxidized ferredoxin (R08689, EC 1.17.7.1). Catalysed by (E)-4-hydroxy-3-methylbut-2-enyl-diphosphate synthase: ispG (NIES4102_02730). Alternatively: 1-Hydroxy-2-methyl-2-butenyl 4-diphosphate + H2O + Oxidized flavodoxin <=> 2-C-Methyl-D-erythritol 2,4-cyclodiphosphate + Reduced flavodoxin (R10859, EC 1.17.7.3). Catalysed by (E)-4-hydroxy-3-methylbut-2-enyl-diphosphate synthase: ispG.
Step 7: 1-Hydroxy-2-methyl-2-butenyl 4-diphosphate => Isopentenyl diphosphate. 1-Hydroxy-2-methyl-2-butenyl 4-diphosphate + 2 Reduced ferredoxin + 2 H+ <=> Isopentenyl diphosphate + 2 Oxidized ferredoxin + H2O (R05884, EC 1.17.7.4). Catalysed by 4-hydroxy-3-methylbut-2-en-1-yl diphosphate reductase: NIES4102_27890.
Step 8: Isopentenyl diphosphate <=> Dimethylallyl diphosphate (R01123, EC 5.3.3.2). Catalysed by isopentenyl-diphosphate Delta-isomerase: NIES4102_07010.

Reaction sequence 2:
Step 1: Dimethylallyl diphosphate + Isopentenyl diphosphate => Geranyl diphosphate. Dimethylallyl diphosphate + Isopentenyl diphosphate <=> Diphosphate + Geranyl diphosphate (R01658, EC 2.5.1.1). Catalysed by geranylgeranyl diphosphate synthase, type II: NIES4102_04240.
Step 2: Geranyl diphosphate + Isopentenyl diphosphate => trans,trans-Farnesyl diphosphate. Geranyl diphosphate + Isopentenyl diphosphate <=> Diphosphate + trans,trans-Farnesyl diphosphate (R02003, EC 2.5.1.10). Catalysed by geranylgeranyl diphosphate synthase, type II: NIES4102_04240.
Step 3: trans,trans-Farnesyl diphosphate + Isopentenyl diphosphate => Geranylgeranyl diphosphate. trans,trans-Farnesyl diphosphate + Isopentenyl diphosphate <=> Diphosphate + Geranylgeranyl diphosphate (R02061, EC 2.5.1.29). Catalysed by geranylgeranyl diphosphate synthase, type II: NIES4102_04240.

Further reactions:
- trans-Anhydromevalonate 5-phosphate => Isopentenyl phosphate. trans-Anhydromevalonate 5-phosphate <=> Isopentenyl phosphate + CO2 (R12895, EC 4.1.1.126). Catalysed by flavin prenyltransferase: NIES4102_36200.
- 1-Hydroxy-2-methyl-2-butenyl 4-diphosphate => Dimethylallyl diphosphate. Dimethylallyl diphosphate + 2 Oxidized ferredoxin + H2O <=> 1-Hydroxy-2-methyl-2-butenyl 4-diphosphate + 2 Reduced ferredoxin + 2 H+ (R08210, EC 1.17.7.4). Catalysed by 4-hydroxy-3-methylbut-2-en-1-yl diphosphate reductase: NIES4102_27890.
- Geranyl diphosphate => all-trans-Nonaprenyl diphosphate. Geranyl diphosphate + 7 Isopentenyl diphosphate <=> all-trans-Nonaprenyl diphosphate + 7 Diphosphate (R09250, EC 2.5.1.84). Catalysed by all-trans-nonaprenyl-diphosphate synthase: NIES4102_32230.
- trans,trans-Farnesyl diphosphate => di-trans,poly-cis-Undecaprenyl diphosphate. trans,trans-Farnesyl diphosphate + 8 Isopentenyl diphosphate <=> di-trans,poly-cis-Undecaprenyl diphosphate + 8 Diphosphate (R06447, EC 2.5.1.31). Catalysed by undecaprenyl diphosphate synthase: NIES4102_21600, NIES4102_38500.
- Geranylgeranyl diphosphate => Phytyl diphosphate. Geranylgeranyl diphosphate + 3 H+ + 3 NADPH <=> Phytyl diphosphate + 3 NADP+ (R02063, EC 1.3.1.83). Catalysed by geranylgeranyl diphosphate/geranylgeranyl-bacteriochlorophyllide a reductase: chlP (NIES4102_17970).
- Geranylgeranyl diphosphate => all-trans-Nonaprenyl diphosphate. Geranylgeranyl diphosphate + 5 Isopentenyl diphosphate <=> all-trans-Nonaprenyl diphosphate + 5 Diphosphate (R09251, EC 2.5.1.85). Catalysed by all-trans-nonaprenyl-diphosphate synthase: NIES4102_32230.

Name of this pathway: Terpenoid backbone biosynthesis - Chondrocystis sp. NIES-4102
KEGG pathway chon00900
Class: Metabolism > Metabolism of terpenoids and polyketides

Terpenoids, also known as isoprenoids, are a large class of natural products consisting of isoprene (C5) units. There are two biosynthetic pathways, the mevalonate pathway and the non-mevalonate pathway or the MEP/DOXP pathway, for the terpenoid building blocks: isopentenyl diphosphate (IPP) and dimethylallyl diphosphate (DMAPP). The action of prenyltransferases then generates higher-order building blocks: geranyl diphosphate (GPP), farsenyl diphosphate (FPP), and geranylgeranyl diphosphate (GGPP), which are the precursors of monoterpenoids (C10), sesquiterpenoids (C15), and diterpenoids (C20), respectively. Condensation of these building blocks gives rise to the precursors of sterols (C30) and carotenoids (C40). The MEP/DOXP pathway is absent in higher animals and fungi, but in green plants the MEP/DOXP and mevalonate pathways co-exist in separate cellular compartments. The MEP/DOXP pathway, operating in the plastids, is responsible for the formation of essential oil monoterpenes and linalyl acetate, some sesquiterpenes, diterpenes, and carotenoids and phytol. The mevalonate pathway, operating in the cytosol, gives rise to triterpenes, sterols, and most sesquiterpenes.

Modules complete in this genome:
- C10-C20 isoprenoid biosynthesis, bacteria (M00364)
- C5 isoprenoid biosynthesis, non-mevalonate pathway (M00096)
